Protein lipoylation via endogenous pathway in Aequorivita lipolytica

Class: Protein modification. Proteins placed by automatic annotation (unreviewed entries).

Sub-pathway: protein N(6)-(lipoyl)lysine from octanoyl-[acyl-carrier-protein]
Step 1 of 2: lipoyl(octanoyl) transferase (EC 2.3.1.181). Genes: lipB (ESV24_05945, A0A5C6YR94)
  octanoyl-[ACP] + L-lysyl-[protein] = N(6)-octanoyl-L-lysyl-[protein] + holo-[ACP] + H(+) [RHEA:17665]
Step 2 of 2: lipoyl synthase (EC 2.8.1.8). Genes: lipA (ESV24_10800, A0A5C6YM57)
  [[Fe-S] cluster scaffold protein carrying a second [4Fe-4S](2+) cluster] + N(6)-octanoyl-L-lysyl-[protein] + 2 oxidized [2Fe-2S]-[ferredoxin] + 2 S-adenosyl-L-methionine + 4 H(+) = [[Fe-S] cluster scaffold protein] + N(6)-[(R)-dihydrolipoyl]-L-lysyl-[protein] + 4 Fe(3+) + 2 hydrogen sulfide + 2 5'-deoxyadenosine + 2 L-methionine + 2 reduced [2Fe-2S]-[ferredoxin] [RHEA:16585]
